Organism: Triticum timopheevii subsp. timopheevii

Inferred computationally, by protein orthology, from the curated rice pathway; names of forms and residue numbers follow that pathway's proteins.

Steps (the source gives no order):

Step 1: Expression of ARF1
Outputs: Homologues of ARF1
Location: nucleoplasm
Where:
  Homologues of ARF1 = any of Tritim_EIv0.3_0488390, Tritim_EIv0.3_0592800

Step 2: Expression of MKK4
Outputs: Homologues of MKK4
Location: nucleoplasm
Where:
  Homologues of MKK4 = any of Tritim_EIv0.3_1347960, Tritim_EIv0.3_1238010

Step 3: Expression of MKK5
Outputs: Homologues of MKK5
Location: mitochondrial matrix
Where:
  Homologues of MKK5 = any of Tritim_EIv0.3_1402690, Tritim_EIv0.3_1538780

Step 4: Expression of MPK3
Outputs: Homologues of MPK3
Location: nucleoplasm
Where:
  Homologues of MPK3 = any of Tritim_EIv0.3_0871250, Tritim_EIv0.3_0736210

Step 5: Expression of MPK6
Outputs: Homologues of MPK6
Location: nucleoplasm
Activators (+): IAA
Negative regulators: Homologues of ERF2
Where:
  Homologues of MPK6 = any of Tritim_EIv0.3_1527380, Tritim_EIv0.3_1392890
  IAA = indole-3-acetic acid
  Homologues of ERF2 = any of Tritim_EIv0.3_1536710, Tritim_EIv0.3_1400750, Tritim_EIv0.3_1536720

Members (13): Tritim_EIv0.3_0488390, Tritim_EIv0.3_0592800, Tritim_EIv0.3_0736210, Tritim_EIv0.3_0871250, Tritim_EIv0.3_1238010, Tritim_EIv0.3_1347960, Tritim_EIv0.3_1392890, Tritim_EIv0.3_1400750, Tritim_EIv0.3_1402690, Tritim_EIv0.3_1527380, Tritim_EIv0.3_1536710, Tritim_EIv0.3_1536720, Tritim_EIv0.3_1538780

These steps make up the pathway: Root elongation
Plant Reactome R-TTI-9675508

Parent pathway: Root structure development